EMBL GEMs Thiothrix caldifontis DSM 21228: Reactions with no subsystem
Organism: Thiothrix caldifontis DSM 21228
16 reactions and 10 genes.

1. CYSS2, EC 2.5.1.47
   O-Acetyl-L-serine + Thiosulfate => Acetate + S-Sulfo-L-cysteine  (cytosol)
   Genes: WP_093068159.1

2. Glutaredoxin reductase, EC 1.8.4.2
   Glutaredoxin (oxidized) + 2 Reduced glutathione => Glutaredoxin (reduced) + Oxidized glutathione  (cytosol)
   Genes: WP_093065359.1 or WP_093070176.1

3. Glutathione peroxidase
   Oxidized glutathione + 2 H2O <=> 2 Reduced glutathione + Hydrogen peroxide  (extracellular space)
   Genes: WP_093066782.1

4. 3 hydroxyacyl CoA dehydrogenase  acetoacetyl CoA
   Acetoacetyl-CoA + H+ + Nicotinamide adenine dinucleotide - reduced <=> Nicotinamide adenine dinucleotide + S 3 Hydroxybutyryl CoA  (cytosol)
   Genes: WP_093071054.1

5. 3 hydroxyacyl CoA dehydratase  3 hydroxybutanoyl CoA
   S 3 Hydroxybutyryl CoA <=> Crotonoyl-CoA + H2O  (cytosol)

6. 3-ketoacyl-CoA thiolase, EC 2.3.1.9
   3-Oxohexanoyl-CoA + Coenzyme A => Acetyl-CoA + Butanoyl-CoA  (cytosol)
   Genes: WP_093071052.1

7. Pyruvate synthase
   Coenzyme A + Pyruvate + Ferredoxin (oxidized form 4:2) <=> Acetyl-CoA + CO2 + H+ + Ferredoxin (reduced form 4:2)  (cytosol)
   Genes: WP_093069668.1

8. Ferredoxin : nadp reductase
   H+ + Nicotinamide adenine dinucleotide - reduced + 2 Nicotinamide adenine dinucleotide phosphate + Ferredoxin (reduced form 4:2) => Nicotinamide adenine dinucleotide + 2 Nicotinamide adenine dinucleotide phosphate - reduced + Ferredoxin (oxidized form 4:2)  (cytosol)
   Genes: WP_093067104.1

9. Oxygen Independent coproporphyrinogen-III oxidase
   2 S-Adenosyl-L-methionine + Coproporphyrinogen III + 2 Nicotinamide adenine dinucleotide phosphate - reduced + 2 Ferredoxin (oxidized form 4:2) => 2 CO2 + 2 5'-Deoxyadenosine + 2 H+ + 2 L-Methionine + 2 Nicotinamide adenine dinucleotide phosphate + Protoporphyrinogen IX + 2 Ferredoxin (reduced form 4:2)  (cytosol)
   Genes: WP_093070040.1

10. Biomass reaction
   0.000215957 10-Formyltetrahydrofolate + 0.497466 L-Alanine + 0.000215957 S-Adenosyl-L-methionine + 0.286451 L-Arginine + 0.233442 L-Asparagine + 0.233442 L-Aspartate + 52.4155 ATP + 0.00504062 Calcium + 0.00504062 Chloride + 0.000557809 Coenzyme A + 9.68419e-05 Co2+ + 0.129292 CTP + 0.000686609 Cu2+ + 0.0886878 L-Cysteine + 0.0253397 DATP + 0.0261638 DCTP + 0.0261638 DGTP + 0.0253397 DTTP + 0.000215957 Flavin adenine dinucleotide oxidized + 0.00650293 Fe2+ + 0.00756142 Fe3+ + 0.254849 L-Glutamine + 0.254849 L-Glutamate + 0.59329 Glycine + 0.208303 GTP + 47.0666 H2O + 0.0917461 L-Histidine + 0.281354 L-Isoleucine + 0.189029 Potassium + 0.436303 L-Leucine + 0.332324 L-Lysine + 0.148832 L-Methionine + 0.00840103 Magnesium + 0.000215957 5,10-Methylenetetrahydrofolate + 0.000669178 Mn2+ + 9.68419e-05 Menaquinol 8 + 0.00177318 Nicotinamide adenine dinucleotide + 0.000432883 Nicotinamide adenine dinucleotide phosphate + 0.179414 L-Phenylalanine + 0.214074 L-Proline + 0.000215957 Pyridoxal 5'-phosphate + 0.000215957 Riboflavin + 0.208977 L-Serine + 0.004201 Sulfate + 0.000215957 5,6,7,8-Tetrahydrofolate + 0.000215957 Thiamine diphosphate + 0.245675 L-Threonine + 0.0550478 L-Tryptophan + 0.133541 L-Tyrosine + 0.0968419 Undecaprenyl-diphospho-N-acetylmuramoyl-(N-acetylglucosamine)-L-ala-D-glu-meso-2,6-diaminopimeloyl-D-ala-D-ala + 0.139553 UTP + 0.409798 L-Valine + 0.000330231 Zinc => 52.2462 ADP + 52.2462 H+ + 52.242 Phosphate + 0.749462 Diphosphate  (cytosol)

11. 3-ketoacyl-CoA thiolase, EC 2.3.1.9
   3-Oxooctanoyl-CoA + Coenzyme A => Acetyl-CoA + Hexanoyl-CoA (n-C6:0CoA)  (cytosol)
   Genes: WP_093071052.1

12. 3-ketoacyl-CoA thiolase, EC 2.3.1.9
   3-Oxodecanoyl-CoA + Coenzyme A => Acetyl-CoA + Octanoyl-CoA (n-C8:0CoA)  (cytosol)
   Genes: WP_093071052.1

13. 3-ketoacyl-CoA thiolase, EC 2.3.1.9
   3-Oxododecanoyl-CoA + Coenzyme A => Acetyl-CoA + Decanoyl-CoA (n-C10:0CoA)  (cytosol)
   Genes: WP_093071052.1

14. 3-ketoacyl-CoA thiolase, EC 2.3.1.9
   3-Oxotetradecanoyl-CoA + Coenzyme A => Acetyl-CoA + Dodecanoyl-CoA (n-C12:0CoA)  (cytosol)
   Genes: WP_093071052.1

15. 3-ketoacyl-CoA thiolase, EC 2.3.1.9
   3-Oxohexadecanoyl-CoA + Coenzyme A => Acetyl-CoA + Tetradecanoyl-CoA (n-C14:0CoA)  (cytosol)
   Genes: WP_093071052.1

16. Phosphoglycerate mutase, EC 5.4.2.12
   3-Phospho-D-glycerate <=> D-Glycerate 2-phosphate  (cytosol)
   Genes: WP_093064756.1

Genes: WP_093070040.1, WP_093068159.1, WP_093067104.1, WP_093065359.1, WP_093070176.1, WP_093066782.1, WP_093071054.1, WP_093071052.1, WP_093064756.1, WP_093069668.1